Path2Models BMID000000140345: Carbon fixation in photosynthetic organisms
Organism: Meleagris gallopavo
17 reactions and 21 genes.
The model assigns no subsystems; reactions are grouped by the KEGG pathway of their KEGG reaction, so a group may be only a fragment of its pathway. Arrows are two-way because the pipeline did not curate directions.

- D-fructofuranose 1,6-bisphosphate(4-) <=> D-glyceraldehyde 3-phosphate + glycerone phosphate in the intracellular. D-fructose-1,6-bisphosphate D-glyceraldehyde-3-phosphate-lyase (glycerone-phosphate-forming) (EC 4.1.2.13), encoded by ALDOB or ALDOC.
- H(+) + NADH(2-) + 3-phosphonato-D-glyceroyl phosphate(4-) <=> D-glyceraldehyde 3-phosphate + NAD(+) + phosphate in the intracellular. D-glyceraldehyde-3-phosphate:NAD+ oxidoreductase (phosphorylating) (EC 1.2.1.12, 1.2.1.13, 1.2.1.59), encoded by GAPDH.
- glycerone phosphate <=> D-glyceraldehyde 3-phosphate in the intracellular. D-glyceraldehyde-3-phosphate aldose-ketose-isomerase (EC 5.3.1.1), encoded by TPI1.
- sedoheptulose 7-phosphate(2-) + D-glyceraldehyde 3-phosphate <=> D-xylulose 5-phosphate(2-) + D-ribose 5-phosphate in the intracellular. Sedoheptulose-7-phosphate:D-glyceraldehyde-3-phosphate glycolaldehyde transferase (EC 2.2.1.1), encoded by TKT.
- D-ribulose 5-phosphate(2-) <=> D-ribose 5-phosphate in the intracellular. D-ribose-5-phosphate aldose-ketose-isomerase (EC 5.3.1.20, 5.3.1.6), encoded by RPIA.
- D-xylulose 5-phosphate(2-) + D-erythrose 4-phosphate(2-) <=> D-glyceraldehyde 3-phosphate + beta-D-fructofuranose 6-phosphate(2-) in the intracellular. D-Fructose 6-phosphate:D-glyceraldehyde-3-phosphate glycolaldehyde transferase (EC 2.2.1.1), encoded by TKT.
- H(+) + 3-phosphonato-D-glyceroyl phosphate(4-) + NADPH <=> NADP(+) + D-glyceraldehyde 3-phosphate + phosphate in the intracellular. D-glyceraldehyde-3-phosphate:NADP+ oxidoreductase (phosphorylating) (EC 1.2.1.13, 1.2.1.59), encoded by GAPDH.
- CO(2) + pyruvate + NADPH <=> NADP(+) + (S)-malate in the intracellular. (S)-Malate:NADP+ oxidoreductase(oxaloacetate-decarboxylating) (EC 1.1.1.38, 1.1.1.39, 1.1.1.40, 4.1.1.3), encoded by ME1 or ME3.
- H(+) + NADH(2-) + oxaloacetate <=> NAD(+) + (S)-malate in the intracellular. (S)-malate:NAD+ oxidoreductase (EC 1.1.1.299, 1.1.1.37, 1.1.1.38), encoded by MDH1 or MDH2.
- NAD(+) + (S)-malate <=> NADH(2-) + CO(2) + pyruvate in the intracellular. (S)-malate:NAD+ oxidoreductase (decarboxylating) (EC 1.1.1.38, 1.1.1.39, 1.1.1.40, 4.1.1.3), encoded by ME1 or ME3.
- CO(2) + ADP + phosphoenolpyruvate <=> ATP + oxaloacetate in the intracellular. ATP:oxaloacetate carboxy-lyase (transphosphorylating;phosphoenolpyruvate-forming) (EC 4.1.1.49), encoded by PCK1.
- oxaloacetate + L-glutamate <=> 2-oxoglutarate + L-aspartate(1-) in the intracellular. L-Aspartate:2-oxoglutarate aminotransferase (EC 2.6.1.1), encoded by GOT1 or GOT2 or GPT2.
- pyruvate + L-glutamate <=> 2-oxoglutarate + L-alanine zwitterion in the intracellular. L-Alanine:2-oxoglutarate aminotransferase (EC 2.6.1.2), encoded by GPT2 or AGXT2 or AGXT or GOT1 or GOT2.
- H(+) + oxaloacetate + phosphate <=> CO(2) + H2O + phosphoenolpyruvate in the intracellular. phosphate:oxaloacetate carboxy-lyase (adding phosphate;phosphoenolpyruvate-forming) (EC 4.1.1.31), encoded by PCK1.
- H2O + D-fructofuranose 1,6-bisphosphate(4-) <=> beta-D-fructofuranose 6-phosphate(2-) + phosphate in the intracellular. D-Fructose-1,6-bisphosphate 1-phosphohydrolase (EC 3.1.3.11), encoded by LOC100546836 or LOC100546989 or PFKL or PFKP.
- D-erythrose 4-phosphate(2-) + glycerone phosphate <=> sedoheptulose 1,7-bisphosphate(4-) in the intracellular. Sedoheptulose 1,7-bisphosphate D-glyceraldehyde-3-phosphate-lyase (EC 4.1.2.-, 4.1.2.13), encoded by ALDOB or ALDOC.
- 3-phosphonato-D-glyceroyl phosphate(4-) + ADP <=> 3-phospho-D-glycerate + ATP in the intracellular. ATP:3-phospho-D-glycerate 1-phosphotransferase (EC 2.7.2.3), encoded by PGK1.

Genes: ALDOB, ALDOC, GAPDH, TPI1, LOC100546836, LOC100546989, PFKL, PFKP, PGK1, MDH1, MDH2, TKT, RPIA, GOT1, GOT2, GPT2, AGXT2, AGXT, ME1, ME3, PCK1